Biotin biosynthesis in Pseudomonas lini

Class: Cofactor biosynthesis. Proteins placed by automatic annotation (unreviewed entries).

Sub-pathway: 7,8-diaminononanoate from 8-amino-7-oxononanoate (SAM route)
Step 1 of 1: adenosylmethionine--8-amino-7-oxononanoate transaminase (EC 2.6.1.62). Genes: bioA (SAMN04490191_1499, A0A0J6K525)
  (8S)-8-amino-7-oxononanoate + S-adenosyl-L-methionine = S-adenosyl-4-methylsulfanyl-2-oxobutanoate + (7R,8S)-7,8-diammoniononanoate [RHEA:16861]

Sub-pathway: biotin from 7,8-diaminononanoate
Step 1 of 2: dethiobiotin synthase (EC 6.3.3.3). Genes: bioD (SAMN04490191_1612, A0A0J6H9P5)
  (7R,8S)-7,8-diammoniononanoate + CO2 + ATP = (4R,5S)-dethiobiotin + ADP + phosphate + 3 H(+) [RHEA:15805]
Step 2 of 2: biotin synthase (EC 2.8.1.6). Genes: bioB (SAMN04490191_1608, A0A0J6HA10)
  (4R,5S)-dethiobiotin + (sulfur carrier)-SH + 2 reduced [2Fe-2S]-[ferredoxin] + 2 S-adenosyl-L-methionine = (sulfur carrier)-H + biotin + 2 5'-deoxyadenosine + 2 L-methionine + 2 oxidized [2Fe-2S]-[ferredoxin] [RHEA:22060]

Not placed at a step:
Member: malonyl-[acyl-carrier protein] O-methyltransferase (EC 2.1.1.197). Genes: bioC (SAMN04490191_1611, A0A0J6K5F5)
  malonyl-[ACP] + S-adenosyl-L-methionine = malonyl-[ACP] methyl ester + S-adenosyl-L-homocysteine [RHEA:17105]
Member: 8-amino-7-oxononanoate synthase (EC 2.3.1.47). Genes: bioF (SAMN04490191_1609, A0A0J6HBU2)
  6-carboxyhexanoyl-[ACP] + L-alanine + H(+) = (8S)-8-amino-7-oxononanoate + holo-[ACP] + CO2 [RHEA:42288]
